A KEGG organism pathway
Organism: Empedobacter falsenii (Prokaryotes > Bacteria > Bacteroidota > Empedobacter)
Projected from a reference pathway through KEGG orthologs, so not all of it need apply to this organism.
Only part of this genome's gene assignments is listed here.

## Reaction sequence 1
1) L-Methionine => S-Adenosyl-L-methionine. Orthophosphate + Diphosphate + S-Adenosyl-L-methionine <=> ATP + L-Methionine + H2O (R00177, EC 2.5.1.6). Catalysed by S-adenosylmethionine synthetase: FH779_10655.
2) S-Adenosyl-L-methionine => S-Adenosyl-L-homocysteine. S-Adenosyl-L-methionine + DNA cytosine <=> S-Adenosyl-L-homocysteine + 5-Methylcytosine in DNA (R04858, EC 2.1.1.37). Catalysed by DNA (cytosine-5)-methyltransferase 1: FH779_06660, FH779_14935.
3) S-Adenosyl-L-homocysteine => L-Homocysteine. S-Adenosyl-L-homocysteine + H2O <=> Adenosine + L-Homocysteine (R00192, EC 3.13.2.1). Catalysed by adenosylhomocysteinase: FH779_01345.
4) L-Serine + L-Homocysteine => L-Cystathionine. L-Serine + L-Homocysteine <=> L-Cystathionine + H2O (R01290, EC 4.2.1.22). Catalysed by cystathionine beta-synthase: FH779_04045, FH779_12460.

## Reaction sequence 2 (genes listed for only part of it)
1) Tetrahydrofolate <=> 5,10-Methylenetetrahydrofolate. 5,10-Methylenetetrahydrofolate + Glycine + H2O <=> Tetrahydrofolate + L-Serine (R00945, EC 2.1.2.1). Catalysed by glycine hydroxymethyltransferase: FH779_14980.
2) 5,10-Methylenetetrahydrofolate <=> 5,10-Methenyltetrahydrofolate. 5,10-Methylenetetrahydrofolate + NADP+ <=> 5,10-Methenyltetrahydrofolate + NADPH (R01220, EC 1.5.1.5). Catalysed by methylenetetrahydrofolate dehydrogenase (NADP+) / methenyltetrahydrofolate cyclohydrolase: FH779_00205.
3) 5,10-Methenyltetrahydrofolate <=> 10-Formyltetrahydrofolate. 5,10-Methenyltetrahydrofolate + H2O <=> 10-Formyltetrahydrofolate + H+ (R01655, EC 3.5.4.9). Catalysed by methylenetetrahydrofolate dehydrogenase (NADP+) / methenyltetrahydrofolate cyclohydrolase: FH779_00205.
4) 10-Formyltetrahydrofolate <=> Tetrahydrofolate. Reaction R00943.

## Further reactions
- 5-Methyltetrahydrofolate <=> Tetrahydrofolate. 5-Methyltetrahydrofolate + L-Homocysteine <=> Tetrahydrofolate + L-Methionine (R00946, EC 2.1.1.13). Catalysed by 5-methyltetrahydrofolate--homocysteine methyltransferase: metH (FH779_08500), FH779_08505.
- Tetrahydrofolate <=> 5,10-Methylenetetrahydrofolate. [Protein]-S8-aminomethyldihydrolipoyllysine + Tetrahydrofolate <=> Dihydrolipoylprotein + 5,10-Methylenetetrahydrofolate + Ammonia (R04125, EC 2.1.2.10). Catalysed by glycine cleavage system T protein (aminomethyltransferase): gcvT (FH779_13245).
- 5,10-Methylenetetrahydrofolate <=> Dihydrofolate. dUMP + 5,10-Methylenetetrahydrofolate <=> Dihydrofolate + dTMP (R02101, EC 2.1.1.45). Catalysed by thymidylate synthase: FH779_14520.
- Dihydrofolate <=> Tetrahydrofolate. Tetrahydrofolate + NAD+ <=> Dihydrofolate + NADH + H+ (R00936, EC 1.5.1.3). Catalysed by dihydrofolate reductase: FH779_14530.
- Dihydrofolate <=> Tetrahydrofolate. Tetrahydrofolate + NADP+ <=> Dihydrofolate + NADPH + H+ (R00939, EC 1.5.1.3). Catalysed by dihydrofolate reductase: FH779_14530.
- 5,10-Methylenetetrahydrofolate => 5-Methyltetrahydrofolate. 5-Methyltetrahydrofolate + NAD+ <=> 5,10-Methylenetetrahydrofolate + NADH + H+ (R07168, EC 1.5.1.54). Catalysed by methylenetetrahydrofolate reductase (NADH): metF (FH779_08495).
- 5,10-Methenyltetrahydrofolate => Folinic acid. Folinic acid <=> 5,10-Methenyltetrahydrofolate + H2O (R02300, EC 2.1.2.10). Catalysed by glycine cleavage system T protein (aminomethyltransferase): gcvT.
- Folinic acid => 5,10-Methenyltetrahydrofolate. ATP + Folinic acid + H+ <=> ADP + Orthophosphate + 5,10-Methenyltetrahydrofolate (R02301, EC 6.3.3.2). Catalysed by 5-formyltetrahydrofolate cyclo-ligase: FH779_00130.
- 5,10-Methenyltetrahydrofolate => Tetrahydrofolate. 5'-Phosphoribosylglycinamide + 5,10-Methenyltetrahydrofolate + H2O <=> 5'-Phosphoribosyl-N-formylglycinamide + Tetrahydrofolate (R04326, EC 2.1.2.2). Catalysed by phosphoribosylglycinamide formyltransferase 1: FH779_10995, purN (FH779_11985).
- 10-Formyltetrahydrofolate <=> Tetrahydrofolate. 10-Formyltetrahydrofolate + 5'-Phosphoribosylglycinamide <=> Tetrahydrofolate + 5'-Phosphoribosyl-N-formylglycinamide (R04325, EC 2.1.2.2). Catalysed by phosphoribosylglycinamide formyltransferase 1: FH779_10995, purN.
- 10-Formyltetrahydrofolate <=> Tetrahydrofolate. 10-Formyltetrahydrofolate + 1-(5'-Phosphoribosyl)-5-amino-4-imidazolecarboxamide <=> Tetrahydrofolate + 1-(5'-Phosphoribosyl)-5-formamido-4-imidazolecarboxamide (R04560, EC 2.1.2.3). Catalysed by phosphoribosylaminoimidazolecarboxamide formyltransferase / IMP cyclohydrolase: purH (FH779_11980).
- Folate => Tetrahydrofolate. Tetrahydrofolate + 2 NAD+ <=> Folate + 2 NADH + 2 H+ (R00937, EC 1.5.1.3). Catalysed by dihydrofolate reductase: FH779_14530.
- Folate => Tetrahydrofolate. Tetrahydrofolate + 2 NADP+ <=> Folate + 2 NADPH + 2 H+ (R00940, EC 1.5.1.3). Catalysed by dihydrofolate reductase: FH779_14530.
- Folate <=> Dihydrofolate. Dihydrofolate + NAD+ <=> Folate + NADH + H+ (R02235, EC 1.5.1.3). Catalysed by dihydrofolate reductase: FH779_14530.
- Folate <=> Dihydrofolate. Dihydrofolate + NADP+ <=> Folate + NADPH + H+ (R02236, EC 1.5.1.3). Catalysed by dihydrofolate reductase: FH779_14530.

## Other genes on the map
- gcvP (FH779_03030): aminomethyl-transferring glycine dehydrogenase [K00281; EC 1.4.4.2]
- lpdA (FH779_05780): dihydrolipoyl dehydrogenase [K00382; EC 1.8.1.4]
- lpdA (FH779_05795): dihydrolipoyl dehydrogenase [K00382; EC 1.8.1.4]
- lpdA (FH779_07935): dihydrolipoyl dehydrogenase [K00382; EC 1.8.1.4]
- lpdA (FH779_10005): dihydrolipoyl dehydrogenase [K00382; EC 1.8.1.4]
- gcvH (FH779_15220): glycine cleavage system H protein [K02437]

This pathway is One carbon pool by folate - Empedobacter falsenii.
KEGG pathway efal00670
Class: Metabolism > Metabolism of cofactors and vitamins

## Modules complete in this genome
- Tetrahydrofolate biosynthesis, GTP => THF (M00126)
- Methionine degradation (M00035)
- Glycine cleavage system (M00621)
